Butanoate metabolism - Prodigiosinella confusarubida ATCC 39006
KEGG pathway serq00650
Organism: Prodigiosinella confusarubida ATCC 39006 (Prokaryotes > Bacteria > Enterobacteria > Prodigiosinella)
Projected from a reference pathway through KEGG orthologs, so not all of it need apply to this organism.
Class: Metabolism > Carbohydrate metabolism

## GABA (gamma-Aminobutyrate) shunt (module M00027, complete in this genome)
1. L-Glutamate => 4-Aminobutanoate. L-Glutamate <=> 4-Aminobutanoate + CO2 (R00261, EC 4.1.1.15). Catalysed by glutamate decarboxylase: CWC46_20585.
2. 4-Aminobutanoate <=> Succinate semialdehyde. 4-Aminobutanoate + 2-Oxoglutarate <=> Succinate semialdehyde + L-Glutamate (R01648, EC 2.6.1.19). Catalysed by 4-aminobutyrate aminotransferase: CWC46_12690; 4-aminobutyrate aminotransferase / (S)-3-amino-2-methylpropionate transaminase / 5-aminovalerate transaminase: gabT (CWC46_17065).
3. Succinate semialdehyde => Succinate. Succinate semialdehyde + NAD+ + H2O <=> Succinate + NADH + H+ (R00713, EC 1.2.1.16). Catalysed by succinate-semialdehyde dehydrogenase / glutarate-semialdehyde dehydrogenase: CWC46_09900, gabD (CWC46_12695). Alternatively: Succinate semialdehyde + NADP+ + H2O <=> Succinate + NADPH + H+ (R00714, EC 1.2.1.16, 1.2.1.79). Catalysed by succinate-semialdehyde dehydrogenase / glutarate-semialdehyde dehydrogenase: CWC46_09900, gabD.

## Further reactions
Acetyl-CoA <=> Acetoacetyl-CoA. 2 Acetyl-CoA <=> CoA + Acetoacetyl-CoA (R00238, EC 2.3.1.9). Catalysed by acetyl-CoA C-acetyltransferase: CWC46_18505.
Acetoacetyl-CoA <=> Acetoacetate. Acetoacetyl-CoA + Acetate <=> Acetoacetate + Acetyl-CoA (R01359, EC 2.8.3.8). Catalysed by acetate CoA/acetoacetate CoA-transferase alpha subunit: CWC46_18495; acetate CoA/acetoacetate CoA-transferase beta subunit: CWC46_18500; acetate CoA-transferase: CWC46_11065.
Succinate <=> Fumarate. Quinone + Succinate <=> Hydroquinone + Fumarate (R02164, EC 1.3.5.1). Catalysed by succinate dehydrogenase flavoprotein subunit: CWC46_18105; succinate dehydrogenase iron-sulfur subunit: sdhB (CWC46_18100); succinate dehydrogenase cytochrome b subunit: CWC46_18115; succinate dehydrogenase membrane anchor subunit: sdhD (CWC46_18110); succinate dehydrogenase flavoprotein subunit: CWC46_05220; succinate dehydrogenase iron-sulfur subunit: CWC46_05215; succinate dehydrogenase subunit C: CWC46_05210; succinate dehydrogenase subunit D: CWC46_05205.
(R)-Malate <=> Pyruvate. (R)-Malate + NAD+ <=> Pyruvate + CO2 + NADH + H+ (R00215, EC 1.1.1.83). Catalysed by tartrate dehydrogenase/decarboxylase / D-malate dehydrogenase: CWC46_20815.
Pyruvate => Acetyl-CoA. Acetyl-CoA + Formate <=> CoA + Pyruvate (R00212, EC 2.3.1.54). Catalysed by formate C-acetyltransferase: pflB (CWC46_15755).
Pyruvate => (S)-2-Acetolactate. (S)-2-Acetolactate + CO2 <=> 2 Pyruvate (R00226, EC 2.2.1.6). Catalysed by acetolactate synthase I/II/III large subunit: CWC46_03725, ilvB (CWC46_06025), CWC46_06095, CWC46_21820; acetolactate synthase I/III small subunit: CWC46_06020, CWC46_06100; acetolactate synthase II small subunit: CWC46_03730.
(S)-2-Acetolactate => (R)-Acetoin. (S)-2-Acetolactate <=> (R)-Acetoin + CO2 (R02948, EC 4.1.1.5). Catalysed by acetolactate decarboxylase: budA (CWC46_21825).
(R)-Acetoin <=> (R,R)-Butane-2,3-diol. (R,R)-Butane-2,3-diol + NAD+ <=> (R)-Acetoin + NADH + H+ (R02946, EC 1.1.1.4). Catalysed by meso-butanediol dehydrogenase / (S,S)-butanediol dehydrogenase / diacetyl reductase: CWC46_08245, CWC46_13140, CWC46_17675.
Diacetyl => (R)-Acetoin. (R)-Acetoin + NAD+ <=> Diacetyl + NADH + H+ (R02855, EC 1.1.1.303). Catalysed by meso-butanediol dehydrogenase / (S,S)-butanediol dehydrogenase / diacetyl reductase: CWC46_08245, CWC46_13140, CWC46_17675.
Diacetyl => (S)-Acetoin. Diacetyl + NADH + H+ <=> (S)-Acetoin + NAD+ (R09078, EC 1.1.1.304). Catalysed by meso-butanediol dehydrogenase / (S,S)-butanediol dehydrogenase / diacetyl reductase: CWC46_08245, CWC46_13140, CWC46_17675.
(S)-Acetoin <=> (S,S)-Butane-2,3-diol. (S,S)-Butane-2,3-diol + NAD+ <=> (S)-Acetoin + NADH + H+ (R03707, EC 1.1.1.76). Catalysed by meso-butanediol dehydrogenase / (S,S)-butanediol dehydrogenase / diacetyl reductase: CWC46_08245, CWC46_13140, CWC46_17675.
Pyruvate => Acetyl-CoA. 2 Reduced ferredoxin + Acetyl-CoA + CO2 + 2 H+ <=> 2 Oxidized ferredoxin + Pyruvate + CoA (R01196, EC 1.2.7.1). Catalysed by pyruvate-ferredoxin/flavodoxin oxidoreductase: nifJ (CWC46_05320), nifJ (CWC46_15450), nifJ (CWC46_21420).
Butanal => Butanoyl-CoA. Butanal + CoA + NAD+ <=> Butanoyl-CoA + NADH + H+ (R01172, EC 1.2.1.10). Catalysed by acetaldehyde dehydrogenase / alcohol dehydrogenase: CWC46_13950; acetaldehyde dehydrogenase: CWC46_17375.
Butanoyl-CoA <=> Butanoic acid. Butanoyl-CoA + Acetate <=> Butanoic acid + Acetyl-CoA (R01179, EC 2.8.3.8). Catalysed by acetate CoA/acetoacetate CoA-transferase alpha subunit: CWC46_18495; acetate CoA/acetoacetate CoA-transferase beta subunit: CWC46_18500; acetate CoA-transferase: CWC46_11065.
Crotonoyl-CoA <=> (S)-3-Hydroxybutanoyl-CoA. (S)-3-Hydroxybutanoyl-CoA <=> Crotonoyl-CoA + H2O (R03026, EC 4.2.1.17). Catalysed by 3-hydroxyacyl-CoA dehydrogenase / enoyl-CoA hydratase / 3-hydroxybutyryl-CoA epimerase: CWC46_10205; 3-hydroxyacyl-CoA dehydrogenase / enoyl-CoA hydratase / 3-hydroxybutyryl-CoA epimerase / enoyl-CoA isomerase: CWC46_00965.
(S)-3-Hydroxybutanoyl-CoA <=> Acetoacetyl-CoA. (S)-3-Hydroxybutanoyl-CoA + NAD+ <=> Acetoacetyl-CoA + NADH + H+ (R01975, EC 1.1.1.35). Catalysed by 3-hydroxyacyl-CoA dehydrogenase / enoyl-CoA hydratase / 3-hydroxybutyryl-CoA epimerase: CWC46_10205; 3-hydroxyacyl-CoA dehydrogenase / enoyl-CoA hydratase / 3-hydroxybutyryl-CoA epimerase / enoyl-CoA isomerase: CWC46_00965.
(S)-3-Hydroxybutanoyl-CoA <=> Acetoacetyl-CoA. (S)-3-Hydroxybutanoyl-CoA + NADP+ <=> Acetoacetyl-CoA + NADPH + H+ (R01976, EC 1.1.1.157). Catalysed by 3-hydroxybutyryl-CoA dehydrogenase: CWC46_10595.
(S)-3-Hydroxybutanoyl-CoA <=> (R)-3-Hydroxybutanoyl-CoA (R03276, EC 5.1.2.3). Catalysed by 3-hydroxyacyl-CoA dehydrogenase / enoyl-CoA hydratase / 3-hydroxybutyryl-CoA epimerase: CWC46_10205; 3-hydroxyacyl-CoA dehydrogenase / enoyl-CoA hydratase / 3-hydroxybutyryl-CoA epimerase / enoyl-CoA isomerase: CWC46_00965.
meso-2,3-Butanediol <=> (R)-Acetoin. meso-2,3-Butanediol + NAD+ <=> (R)-Acetoin + NADH + H+ (R10505, EC 1.1.1.-). Catalysed by meso-butanediol dehydrogenase / (S,S)-butanediol dehydrogenase / diacetyl reductase: CWC46_08245, CWC46_13140, CWC46_17675.

## Compounds on the reference map, across all species
Pyruvate; Acetyl-CoA; L-Glutamate; 2-Oxoglutarate; Succinate; Succinyl-CoA; Fumarate; Methanol; Butanoyl-CoA; Acetoacetate; Acetone; Succinate semialdehyde; Butanoic acid; Acetoacetyl-CoA; 4-Aminobutanoate; (S)-3-Hydroxy-3-methylglutaryl-CoA; (R)-Malate; Diacetyl; (R)-Acetoin; Crotonoyl-CoA; 4-Hydroxybutanoic acid; (R)-3-Hydroxybutanoate; (S)-3-Hydroxybutanoyl-CoA; Maleic acid; Butanal; (S)-Acetoin; Propan-2-ol; Vinylacetyl-CoA; Glutaconyl-1-CoA; Butanoylphosphate; 2-Hydroxyglutarate; (R,R)-Butane-2,3-diol; (S,S)-Butane-2,3-diol; 2-Hydroxyglutaryl-CoA; (R)-3-Hydroxybutanoyl-CoA; (R)-3-((R)-3-Hydroxybutanoyloxy)butanoate; (S)-2-Acetolactate; 1-Butanol; Poly-beta-hydroxybutyrate; 3-Butynoate; 3-Butyn-1-al; 3-Butyn-1-ol; 4-Hydroxybutyryl-CoA; Methyl acetate; meso-2,3-Butanediol; Propane; Butane

## Modules complete in this genome
GABA (gamma-Aminobutyrate) shunt (M00027)

## Related pathways
Glycolysis / Gluconeogenesis; Citrate cycle (TCA cycle); Alanine, aspartate and glutamate metabolism; Arginine and proline metabolism; Pyruvate metabolism; Vitamin B6 metabolism
